Organism: Paenirhodobacter populi. Proteins placed by automatic annotation (unreviewed entries).

Sub-pathway: L-cysteine from L-serine
Step 1 of 2: serine O-acetyltransferase (EC 2.3.1.30). Genes: cysE (D2T33_02805, A0A443J2V9)
  L-serine + acetyl-CoA = O-acetyl-L-serine + CoA [RHEA:24560]

Pathway: L-cysteine biosynthesis (amino-acid biosynthesis) in Paenirhodobacter populi.
